# Biotin metabolism - Burkholderia sp. YI23
KEGG pathway byi00780
Organism: Burkholderia sp. YI23 (Prokaryotes > Bacteria > Betaproteobacteria > Burkholderia)
The steps and any description are KEGG's general ones. This genome's genes are matched to them by orthology.
Class: Metabolism > Metabolism of cofactors and vitamins

[Biotin biosynthesis, pimeloyl-ACP/CoA => biotin (module M00123, complete in this genome)]
1. Pimeloyl-[acyl-carrier protein] => 8-Amino-7-oxononanoate. Pimeloyl-[acyl-carrier protein] + L-Alanine <=> 8-Amino-7-oxononanoate + Acyl-carrier protein + CO2 (R10124, EC 2.3.1.47). Catalysed by 8-amino-7-oxononanoate synthase: BYI23_C008710, BYI23_A000800.
2. New starting compound: Pimeloyl-CoA => 8-Amino-7-oxononanoate. Pimeloyl-CoA + L-Alanine <=> 8-Amino-7-oxononanoate + CoA + CO2 (R03210, EC 2.3.1.47). Catalysed by 8-amino-7-oxononanoate synthase: BYI23_C008710, BYI23_A000800.
3. 8-Amino-7-oxononanoate => 7,8-Diaminononanoate. S-Adenosyl-L-methionine + 8-Amino-7-oxononanoate <=> S-Adenosyl-4-methylthio-2-oxobutanoate + 7,8-Diaminononanoate (R03231, EC 2.6.1.62). Catalysed by adenosylmethionine---8-amino-7-oxononanoate aminotransferase: BYI23_A000810.
4. 7,8-Diaminononanoate => Dethiobiotin. ATP + 7,8-Diaminononanoate + CO2 <=> ADP + Orthophosphate + Dethiobiotin (R03182, EC 6.3.3.3). Catalysed by dethiobiotin synthetase: BYI23_A000790.
5. Dethiobiotin => Biotin. Dethiobiotin + Sulfur donor + 2 S-Adenosyl-L-methionine + 2 e- + 2 H+ <=> Biotin + 2 L-Methionine + 2 5'-Deoxyadenosine (R01078, EC 2.8.1.6). Catalysed by biotin synthase: BYI23_A000780.

[Pimeloyl-ACP biosynthesis, BioC-BioH pathway, malonyl-ACP => pimeloyl-ACP (module M00572, partly present)]
1. Malonyl-[acyl-carrier protein] => Malonyl-[acp] methyl ester. S-Adenosyl-L-methionine + Malonyl-[acyl-carrier protein] <=> S-Adenosyl-L-homocysteine + Malonyl-[acp] methyl ester (R09543, EC 2.1.1.197). Catalysed by malonyl-CoA O-methyltransferase: BYI23_A002120.
2. Malonyl-[acp] methyl ester => 3-Ketoglutaryl-[acp] methyl ester. Malonyl-[acp] methyl ester + Malonyl-[acyl-carrier protein] <=> 3-Ketoglutaryl-[acp] methyl ester + CO2 + Acyl-carrier protein (R10115, EC 2.3.1.179, 2.3.1.41). Catalysed by 3-oxoacyl-[acyl-carrier-protein] synthase I: BYI23_D001680, BYI23_D004450; 3-oxoacyl-[acyl-carrier-protein] synthase II: BYI23_A019030.
3. 3-Ketoglutaryl-[acp] methyl ester => 3-Hydroxyglutaryl-[acp] methyl ester. 3-Ketoglutaryl-[acp] methyl ester + NADPH + H+ <=> 3-Hydroxyglutaryl-[acp] methyl ester + NADP+ (R10116, EC 1.1.1.100). Catalysed by 3-oxoacyl-[acyl-carrier protein] reductase: BYI23_B004890, BYI23_A020170, BYI23_D004540, BYI23_D008610, BYI23_D008770, BYI23_D012620, BYI23_B000210, BYI23_B005890, BYI23_D005750, BYI23_C002750, BYI23_C004680, BYI23_A019050, BYI23_C010110, BYI23_A008390, BYI23_A016070, BYI23_D008690, BYI23_C007490, BYI23_C012080.
4. 3-Hydroxyglutaryl-[acp] methyl ester => Enoylglutaryl-[acp] methyl ester. 3-Hydroxyglutaryl-[acp] methyl ester <=> Enoylglutaryl-[acp] methyl ester + H2O (R10117, EC 4.2.1.59). Catalysed by 3-hydroxyacyl-[acyl-carrier-protein] dehydratase: fabZ (BYI23_A010700).
5. Enoylglutaryl-[acp] methyl ester => Glutaryl-[acp] methyl ester. Enoylglutaryl-[acp] methyl ester + NADPH + H+ <=> Glutaryl-[acp] methyl ester + NADP+ (R10118, EC 1.3.1.10). Catalysed by enoyl-[acyl-carrier protein] reductase I: BYI23_A017160, BYI23_D002740.
6. Glutaryl-[acp] methyl ester => 3-Ketopimeloyl-[acp] methyl ester. Glutaryl-[acp] methyl ester + Malonyl-[acyl-carrier protein] <=> 3-Ketopimeloyl-[acp] methyl ester + CO2 + Acyl-carrier protein (R10119, EC 2.3.1.179, 2.3.1.41). Catalysed by 3-oxoacyl-[acyl-carrier-protein] synthase I: BYI23_D001680, BYI23_D004450; 3-oxoacyl-[acyl-carrier-protein] synthase II: BYI23_A019030.
7. 3-Ketopimeloyl-[acp] methyl ester => 3-Hydroxypimeloyl-[acp] methyl ester. 3-Ketopimeloyl-[acp] methyl ester + NADPH + H+ <=> 3-Hydroxypimeloyl-[acp] methyl ester + NADP+ (R10120, EC 1.1.1.100). Catalysed by 3-oxoacyl-[acyl-carrier protein] reductase: BYI23_B004890, BYI23_A020170, BYI23_D004540, BYI23_D008610, BYI23_D008770, BYI23_D012620, BYI23_B000210, BYI23_B005890, BYI23_D005750, BYI23_C002750, BYI23_C004680, BYI23_A019050, BYI23_C010110, BYI23_A008390, BYI23_A016070, BYI23_D008690, BYI23_C007490, BYI23_C012080.
8. 3-Hydroxypimeloyl-[acp] methyl ester => Enoylpimeloyl-[acp] methyl ester. 3-Hydroxypimeloyl-[acp] methyl ester <=> Enoylpimeloyl-[acp] methyl ester + H2O (R10121, EC 4.2.1.59). Catalysed by 3-hydroxyacyl-[acyl-carrier-protein] dehydratase: fabZ.
9. Enoylpimeloyl-[acp] methyl ester => Pimeloyl-[acyl-carrier protein] methyl ester. Enoylpimeloyl-[acp] methyl ester + NADPH + H+ <=> Pimeloyl-[acyl-carrier protein] methyl ester + NADP+ (R10122, EC 1.3.1.10). Catalysed by enoyl-[acyl-carrier protein] reductase I: BYI23_A017160, BYI23_D002740.
10. Pimeloyl-[acyl-carrier protein] methyl ester => Pimeloyl-[acyl-carrier protein]. Reaction R09725. No gene is listed for this step.

[Further reactions]
* 8-Amino-7-(carboxyamino)nonanoate => Dethiobiotin. 8-Amino-7-(carboxyamino)nonanoate + ATP <=> Dethiobiotin + ADP + Orthophosphate (R12934, EC 6.3.3.3). Catalysed by dethiobiotin synthetase: BYI23_A000790.
* Biotin => Biotinyl-5'-AMP. ATP + Biotin <=> Diphosphate + Biotinyl-5'-AMP (R01074, EC 6.3.4.15). Catalysed by BirA family transcriptional regulator, biotin operon repressor / biotin---[acetyl-CoA-carboxylase] ligase: BYI23_A001500.
* Biotinyl-5'-AMP => Holo-[carboxylase]. Biotinyl-5'-AMP + Apo-[carboxylase] <=> AMP + Holo-[carboxylase] (R05145, EC 6.3.4.15). Catalysed by BirA family transcriptional regulator, biotin operon repressor / biotin---[acetyl-CoA-carboxylase] ligase: BYI23_A001500.

[Modules complete in this genome]
* Biotin biosynthesis, pimeloyl-ACP/CoA => biotin (M00123)
